Biotin metabolism - Myotis myotis (greater mouse-eared bat)
KEGG pathway mmyo00780
Organism: Myotis myotis (greater mouse-eared bat) (Eukaryotes > Animals > Mammals > Chiroptera)
Genes are placed on KEGG's reference pathway by orthology. The organism may not use every step.
Class: Metabolism > Metabolism of cofactors and vitamins

[Reactions]
- Malonyl-[acp] methyl ester => 3-Ketoglutaryl-[acp] methyl ester. Malonyl-[acp] methyl ester + Malonyl-[acyl-carrier protein] <=> 3-Ketoglutaryl-[acp] methyl ester + CO2 + Acyl-carrier protein (R10115, EC 2.3.1.179). Catalysed by 3-oxoacyl-[acyl-carrier-protein] synthase II: OXSM (118668243).
- Glutaryl-[acp] methyl ester => 3-Ketopimeloyl-[acp] methyl ester. Glutaryl-[acp] methyl ester + Malonyl-[acyl-carrier protein] <=> 3-Ketopimeloyl-[acp] methyl ester + CO2 + Acyl-carrier protein (R10119, EC 2.3.1.179). Catalysed by 3-oxoacyl-[acyl-carrier-protein] synthase II: OXSM.
- Biotin => Biotinyl-5'-AMP. ATP + Biotin <=> Diphosphate + Biotinyl-5'-AMP (R01074, EC 6.3.4.10, 6.3.4.11, 6.3.4.15, 6.3.4.9). Catalysed by biotin---protein ligase: HLCS (118675452).
- Biotinyl-5'-AMP => Holo-[carboxylase]. Biotinyl-5'-AMP + Apo-[carboxylase] <=> AMP + Holo-[carboxylase] (R05145, EC 6.3.4.10, 6.3.4.11, 6.3.4.15, 6.3.4.9). Catalysed by biotin---protein ligase: HLCS.
- Biocytin => L-Lysine + Biotin. Biocytin + H2O <=> Biotin + L-Lysine (R01077, EC 3.5.1.12). Catalysed by biotinidase: BTD (118668202).
